Cytoskeleton organisation > microtubular network > microtubule dynamics > cortical microtubule organisation > Exocyst complex recruiting factor (VETH)
Allium sativum, MapMan bin assignment (PLAZA 5.0)

Identifier: 20.1.5.4.1
Parent bin: Cytoskeleton organisation > microtubular network > microtubule dynamics > cortical microtubule organisation

Genes assigned to this bin (1):
- Asa7G06948
